RNA processing > RNA 3'-end processing > snRNA maturation > DSP snRNA processing complex > component DSP3/SIEL
Lonicera japonica, MapMan bin assignment (PLAZA 5.0)

Identifier: 16.3.2.1.3
Parent bin: RNA processing > RNA 3'-end processing > snRNA maturation > DSP snRNA processing complex

Genes assigned to this bin (1):
- Lj2C67G1
